Multi-process regulation > phosphatidylinositol and inositol phosphate system > biosynthesis > inositol phosphate kinase activities > inositol polyphosphate kinase (ITPK)
Lonicera japonica, MapMan bin assignment (PLAZA 5.0)

Identifier: 27.5.1.5.3
Parent bin: Multi-process regulation > phosphatidylinositol and inositol phosphate system > biosynthesis > inositol phosphate kinase activities

Genes assigned to this bin (4):
Lj2C235T10, Lj4A748T38, Lj5C221T8, Lj8A305T44
